# Xylene degradation - Candidatus Viadribacter manganicus
KEGG pathway cbot00622
Organism: Candidatus Viadribacter manganicus (Prokaryotes > Bacteria > Alphaproteobacteria > Viadribacter)
Derived from the reference map by orthology, which does not show that the pathway is active here.
Class: Metabolism > Xenobiotics biodegradation and metabolism

Reactions:
- 2-Hydroxy-2,4-pentadienoate => 4-Hydroxy-2-oxopentanoate. 2-Hydroxy-2,4-pentadienoate + H2O <=> 4-Hydroxy-2-oxopentanoate (R02601, EC 4.2.1.80). Catalysed by 2-keto-4-pentenoate hydratase: ATE48_17630, ATE48_09320.
- 4-Hydroxy-2-oxopentanoate => Pyruvate + Acetaldehyde. Acetaldehyde + Pyruvate <=> 4-Hydroxy-2-oxopentanoate (R00750, EC 4.1.3.39). Catalysed by 4-hydroxy 2-oxovalerate aldolase: ATE48_17640.
- Acetaldehyde <=> Acetyl-CoA. Acetaldehyde + CoA + NAD+ <=> Acetyl-CoA + NADH + H+ (R00228, EC 1.2.1.10). Catalysed by acetaldehyde dehydrogenase: ATE48_17635.
- 2-Hydroxy-5-methyl-cis,cis-muconate <=> 2-Oxo-5-methyl-cis-muconate (R05389, EC 5.3.2.6). Catalysed by 4-oxalocrotonate tautomerase: ATE48_12205.
